D-ribose degradation in Peptidiphaga gingivicola

Class: Carbohydrate metabolism. Proteins placed by automatic annotation (unreviewed entries).

Sub-pathway: D-ribose 5-phosphate from beta-D-ribopyranose
Step 2 of 2: ribokinase (EC 2.7.1.15). Genes: rbsK (A4H34_00790, A0A179B219)
  D-ribose + ATP = D-ribose 5-phosphate + ADP + H(+) [RHEA:13697]
